aromatic biogenic amine degradation (bacteria) in Corynebacterium pseudopelargi
Subsystem of Corynebacterium-Pseudopelargi (paromita98/RECONSTRUCTION-OF-GENOME-SCALE-METABOLIC-MODEL), a genome-scale metabolic model of Corynebacterium pseudopelargi. It holds 42 reactions and 11 genes.

reaction | equation | compartment | EC | gene rule | PMID
2,5-dioxopentanoate:NADP+ 5-oxidoreductase | H2O + NADP + 2,5-Dioxopentanoate ⇌ 2 H+ + 2-Oxoglutarate + NADPH | cytosol | 1.2.1.26 | NZ_CP033898_1_149869_148412 or NZ_CP033898_1_1668525_1667101 or NZ_CP033898_1_1733882_1732407 or NZ_CP033898_1_1740714_1742144 | -
Acetaldehyde:NAD+ oxidoreductase | H2O + NAD + Acetaldehyde → 2 H+ + NADH + Acetate | cytosol | 1.2.1.5 | NZ_CP033898_1_149869_148412 or NZ_CP033898_1_1668525_1667101 or NZ_CP033898_1_1733882_1732407 or NZ_CP033898_1_1740714_1742144 | -
3-aminopropanal:NAD+ oxidoreductase | 2 H+ + NADH + beta-Alanine ⇌ H2O + NAD + 3-Aminopropanal | cytosol | 1.2.1.5 | NZ_CP033898_1_149869_148412 or NZ_CP033898_1_1668525_1667101 or NZ_CP033898_1_1733882_1732407 or NZ_CP033898_1_1740714_1742144 | -
D-Glyceraldehyde:NAD+ oxidoreductase | H2O + NAD + D-Glyceraldehyde → 2 H+ + NADH + Glycerate | cytosol | 1.2.1.3, 1.1.1.70 | NZ_CP033898_1_149869_148412 or NZ_CP033898_1_1668525_1667101 or NZ_CP033898_1_1733882_1732407 or NZ_CP033898_1_1740714_1742144 | -
4-Aminobutyraldehyde:NAD+ oxidoreductase | H2O + NADP + 4-Aminobutanal → 2 H+ + NADPH + GABA | cytosol | 1.2.1.3, 1.1.1.70 | NZ_CP033898_1_149869_148412 or NZ_CP033898_1_1668525_1667101 or NZ_CP033898_1_1733882_1732407 or NZ_CP033898_1_1740714_1742144 | -
Tryptamine:oxygen oxidoreductase(deaminating)(flavin-containing) | H2O + O2 + Tryptamine → H2O2 + NH3 + Indoleacetaldehyde | cytosol | 1.4.3.4, 1.4.3.9 | NZ_CP033898_1_1730893_1732158 | -
Indole-3-acetaldehyde:NAD+ oxidoreductase | H2O + NAD + Indoleacetaldehyde ⇌ 2 H+ + NADH + Indoleacetate | cytosol | 1.2.1.3, 1.1.1.70 | NZ_CP033898_1_149869_148412 or NZ_CP033898_1_1668525_1667101 or NZ_CP033898_1_1733882_1732407 or NZ_CP033898_1_1740714_1742144 | -
Tyramine:oxygen oxidoreductase(deaminating)(flavin-containing) | H2O + O2 + Tyramine → H2O2 + NH3 + 4-Hydroxyphenylacetaldehyde | cytosol | 1.4.3.4, 1.4.3.9 | NZ_CP033898_1_1730893_1732158 | -
4-Hydroxyphenylacetaldehyde:NAD+ oxidoreductase | H2O + NAD + 4-Hydroxyphenylacetaldehyde ⇌ 2 H+ + NADH + 4-Hydroxyphenylacetate | cytosol | 1.2.1.29 | NZ_CP033898_1_149872_148388 or NZ_CP033898_1_1668525_1667101 or NZ_CP033898_1_1733882_1732407 or NZ_CP033898_1_1740714_1742144 or NZ_CP033898_1_743720_742254 | -
Aminoacetone:oxygen oxidoreductase(deaminating)(flavin-containing) | H2O + O2 + Aminoacetone → H2O2 + NH3 + 2-Oxopropanal | cytosol | 1.4.3.4, 1.4.3.9 | NZ_CP033898_1_1730893_1732158 | -
4-[(1R)-2-Amino-1-hydroxyethyl]-1,2-benzenediol:oxygen oxidoreductase(deaminating)(flavin-containing) | H2O + O2 + Arterenol → H2O2 + NH3 + 3,4-Dihydroxymandelaldehyde | cytosol | 1.4.3.4, 1.4.3.9 | NZ_CP033898_1_1730893_1732158 | -
3,4-Dihydroxymandelaldehyde:NAD+ oxidoreductase | H2O + NAD + 3,4-Dihydroxymandelaldehyde ⇌ 2 H+ + NADH + Dihydroxymandelic acid | cytosol | 1.2.1.5 | NZ_CP033898_1_149869_148412 or NZ_CP033898_1_1668525_1667101 or NZ_CP033898_1_1733882_1732407 or NZ_CP033898_1_1740714_1742144 | -
4-aminobutanal:NAD+ 1-oxidoreductase | H2O + NAD + 4-Aminobutanal → 2 H+ + NADH + GABA | cytosol | 1.2.1.3, 1.1.1.70 | NZ_CP033898_1_149869_148412 or NZ_CP033898_1_1668525_1667101 or NZ_CP033898_1_1733882_1732407 or NZ_CP033898_1_1740714_1742144 | -
Phenethylamine:oxygen oxidoreductase (deaminating) | H2O + O2 + Phenethylamine → H2O2 + NH3 + alpha-Tolualdehyde | cytosol | 1.4.3.4, 1.4.3.9 | NZ_CP033898_1_1730893_1732158 | -
5-Hydroxytryptamine:oxygen oxidoreductase(deaminating)(flavin-containing) | H2O + O2 + Serotonin → H2O2 + NH3 + 5-Hydroxyindoleacetaldehyde | cytosol | 1.4.3.4, 1.4.3.9 | NZ_CP033898_1_1730893_1732158 | -
5-Hydroxyindoleacetaldehyde:NAD+ oxidoreductase | H2O + NAD + 5-Hydroxyindoleacetaldehyde ⇌ 2 H+ + NADH + 5-Hydroxyindoleacetate | cytosol | 1.2.1.3, 1.1.1.70 | NZ_CP033898_1_149869_148412 or NZ_CP033898_1_1668525_1667101 or NZ_CP033898_1_1733882_1732407 or NZ_CP033898_1_1740714_1742144 | -
4-[(1R)-1-Hydroxy-2-(methylamino)ethyl]-1,2-benzenediol:oxygen oxidoreductase(deaminating)(flavin-containing) | H2O + O2 + L-Adrenaline → H2O2 + Methanamine + 3,4-Dihydroxymandelaldehyde | cytosol | 1.4.3.4, 1.4.3.9 | NZ_CP033898_1_1730893_1732158 | -
2-Propyn-1-al:NAD+ oxidoreductase | H2O + NAD + 2-Propyn-1-al ⇌ 2 H+ + NADH + Propynoate | cytosol | 1.2.1.3, 1.1.1.70 | NZ_CP033898_1_149869_148412 or NZ_CP033898_1_1668525_1667101 or NZ_CP033898_1_1733882_1732407 or NZ_CP033898_1_1740714_1742144 | -
D-Glucuronolactone:NAD+ oxidoreductase | 2 H2O + NAD + Glucurone → 3 H+ + NADH + D-Glucarate | cytosol | 1.2.1.3, 1.1.1.70 | NZ_CP033898_1_149869_148412 or NZ_CP033898_1_1668525_1667101 or NZ_CP033898_1_1733882_1732407 or NZ_CP033898_1_1740714_1742144 | -
4-Trimethylammoniobutanal:NAD+ 1-oxidoreductase | H2O + NAD + 4-Trimethylammoniobutanal ⇌ 2 H+ + NADH + gamma-butyrobetaine | cytosol | 1.2.1.47 | NZ_CP033898_1_149884_148424 or NZ_CP033898_1_1668525_1667101 or NZ_CP033898_1_1733825_1732392 or NZ_CP033898_1_1740723_1742165 | -
(S)-Methylmalonate semialdehyde:NAD+ oxidoreductase | H2O + NAD + 3-Oxo-2-methylpropanoate ⇌ 2 H+ + NADH + Methylmalonate | cytosol | 1.2.1.3, 1.1.1.70 | NZ_CP033898_1_149869_148412 or NZ_CP033898_1_1668525_1667101 or NZ_CP033898_1_1733882_1732407 or NZ_CP033898_1_1740714_1742144 | -
N-Acetylputrescine:oxygen oxidoreductase(deaminating)(flavin-containing) | H2O + O2 + N-Acetylputrescine → H2O2 + NH3 + N4-Acetylaminobutanal | cytosol | 1.4.3.4, 1.4.3.9 | NZ_CP033898_1_1730893_1732158 | -
N4-Acetylaminobutanal:NAD+ oxidoreductase | H2O + NAD + N4-Acetylaminobutanal ⇌ 2 H+ + NADH + 4-Acetamidobutanoate | cytosol | 1.2.1.3, 1.1.1.70 | NZ_CP033898_1_149869_148412 or NZ_CP033898_1_1668525_1667101 or NZ_CP033898_1_1733882_1732407 or NZ_CP033898_1_1740714_1742144 | -
Imidazole acetaldehyde:NAD+ oxidoreductase | H2O + NAD + Imidazole acetaldehyde ⇌ 2 H+ + NADH + 4-Imidazoleacetate | cytosol | 1.2.1.3, 1.1.1.70 | NZ_CP033898_1_149869_148412 or NZ_CP033898_1_1668525_1667101 or NZ_CP033898_1_1733882_1732407 or NZ_CP033898_1_1740714_1742144 | -
4-(2-Aminoethyl)-1,2-benzenediol:oxygen oxidoreductase(deaminating)(flavin-containing) | H2O + O2 + Dopamine → H2O2 + NH3 + Protocatechuatealdehyde | cytosol | 1.4.3.4, 1.4.3.9 | NZ_CP033898_1_1730893_1732158 | -
3,4-Dihydroxyphenylacetaldehyde:NAD+ oxidoreductase | H2O + NAD + Protocatechuatealdehyde ⇌ 2 H+ + NADH + Homoprotocatechuate | cytosol | 1.2.1.29 | NZ_CP033898_1_149869_148412 or NZ_CP033898_1_1668525_1667101 or NZ_CP033898_1_1733882_1732407 or NZ_CP033898_1_1740702_1742135 | -
3alpha,7alpha-Dihydroxy-5beta-cholestan-26-al:NAD+ oxidoreductase | H2O + NAD + 3alpha,7alpha-Dihydroxy-5beta-cholestan-26-al ⇌ 2 H+ + NADH + 3alpha,7alpha-Dihydroxy-5beta-cholestanate | cytosol | 1.2.1.3, 1.1.1.70 | NZ_CP033898_1_149869_148412 or NZ_CP033898_1_1668525_1667101 or NZ_CP033898_1_1733882_1732407 or NZ_CP033898_1_1740714_1742144 | -
N-Methylhistamine:oxygen oxidoreductase (deaminating) (copper-containing) | H2O + O2 + 3-Methylhistamine → H2O2 + NH3 + Methylimidazoleacetaldehyde | cytosol | 1.4.3.4, 1.4.3.9 | NZ_CP033898_1_1730893_1732158 | -
3-Methoxytyramine:oxygen oxidoreductase (deaminating) (copper-containing) | H2O + O2 + 3-Methoxytyramine → H2O2 + NH3 + 3-Methoxy-4-hydroxyphenylacetaldehyde | cytosol | 1.4.3.4, 1.4.3.9 | NZ_CP033898_1_1730893_1732158 | -
L-Normetanephrine:oxygen oxidoreductase (deaminating) (copper-containing) | H2O + O2 + L-Normetanephrine → H2O2 + NH3 + 3-Methoxy-4-hydroxyphenylglycolaldehyde | cytosol | 1.4.3.4, 1.4.3.9 | NZ_CP033898_1_1730893_1732158 | -
3-Methoxy-4-hydroxyphenylglycolaldehyde:NAD+ oxidoreductase | H2O + NAD + 3-Methoxy-4-hydroxyphenylglycolaldehyde ⇌ 2 H+ + NADH + Vanillylmandelic acid | cytosol | 1.2.1.5 | NZ_CP033898_1_149869_148412 or NZ_CP033898_1_1668525_1667101 or NZ_CP033898_1_1733882_1732407 or NZ_CP033898_1_1740714_1742144 | -
L-Metanephrine:oxygen oxidoreductase (deaminating) (flavin-containing) | H2O + O2 + L-Metanephrine → H2O2 + Methanamine + 3-Methoxy-4-hydroxyphenylglycolaldehyde | cytosol | 1.4.3.4, 1.4.3.9 | NZ_CP033898_1_1730893_1732158 | -
3-Hydroxykynurenamine:oxygen oxidoreductase(deaminating)(flavin-containing) | O2 + 3-Hydroxykynurenamine → H2O2 + NH3 + Quinoline-4,8-diol | cytosol | 1.4.3.4, 1.4.3.9 | NZ_CP033898_1_1730893_1732158 | -
5-Hydroxykynurenamine:oxygen oxidoreductase(deaminating)(flavin-containing) | O2 + 5-Hydroxykynurenamine → H2O2 + NH3 + Quinoline-4,6-diol | cytosol | 1.4.3.4, 1.4.3.9 | NZ_CP033898_1_1730893_1732158 | -
Chloroacetaldehyde:NAD+ oxidoreductase | H2O + NAD + 2-Chloroethanal ⇌ 2 H+ + NADH + Chloroacetic acid | cytosol | 1.2.1.3, 1.1.1.70 | NZ_CP033898_1_149869_148412 or NZ_CP033898_1_1668525_1667101 or NZ_CP033898_1_1733882_1732407 or NZ_CP033898_1_1740714_1742144 | -
Aldehyde:NAD+ oxidoreductase | H2O + NAD + Perillaldehyde ⇌ 2 H+ + NADH + Perillic acid | cytosol | 1.2.1.3, 1.1.1.70 | NZ_CP033898_1_149869_148412 or NZ_CP033898_1_1668525_1667101 or NZ_CP033898_1_1733882_1732407 or NZ_CP033898_1_1740714_1742144 | -
1-octanal dehydrogenase (NAD+) | H2O + NAD + octanal ⇌ 2 H+ + NADH + octanoate | cytosol | 1.2.1.3, 1.1.1.70 | NZ_CP033898_1_149869_148412 or NZ_CP033898_1_1668525_1667101 or NZ_CP033898_1_1733882_1732407 or NZ_CP033898_1_1740714_1742144 | -
fatty aldehyde dehydrogenase | H2O + NAD + 1-Octanal ⇌ 2 H+ + NADH + octanoate | cytosol | 1.2.1.3, 1.1.1.70 | NZ_CP033898_1_149869_148412 or NZ_CP033898_1_1668525_1667101 or NZ_CP033898_1_1733882_1732407 or NZ_CP033898_1_1740714_1742144 | -
didemethylcitalopram:oxygen oxidoreductase(deaminating)(flavin-containing) | H2O + O2 + Didemethylcitalopram → H2O2 + NH3 + Citalopram aldehyde | cytosol | 1.4.3.4, 1.4.3.9 | NZ_CP033898_1_1730893_1732158 | -
Citalopram:oxygen oxidoreductase(deaminating)(flavin-containing) | H2O + O2 + Citalopram → H2O2 + Citalopram aldehyde + (CH3)2NH | cytosol | 1.4.3.4, 1.4.3.9 | NZ_CP033898_1_1730893_1732158 | -
Demethylcitalopram:oxygen oxidoreductase(deaminating)(flavin-containing) | H2O + O2 + Demethylcitalopram → H2O2 + Methanamine + Citalopram aldehyde | cytosol | 1.4.3.4, 1.4.3.9 | NZ_CP033898_1_1730893_1732158 | -
3-Butyn-1-al:NAD+ oxidoreductase | H2O + NAD + 3-Butyn-1-al ⇌ 2 H+ + NADH + 3-Butynoate | cytosol | 1.2.1.3, 1.1.1.70 | NZ_CP033898_1_149869_148412 or NZ_CP033898_1_1668525_1667101 or NZ_CP033898_1_1733882_1732407 or NZ_CP033898_1_1740714_1742144 | -